Organism: Arachis duranensis
Source: PlantRegMap
Method: promoter scan with the factor's binding motif, no further support

Genes with the motif in their promoter (405):
Aradu.A3YT5, Aradu.XBG2F, Aradu.C8WPL, Aradu.4C6M9, Aradu.G5YKA, Aradu.HX36X, Aradu.U1XFT, Aradu.VB0PQ, Aradu.77RZJ, Aradu.8DR0J, Aradu.Y3TY0, Aradu.TP64I, Aradu.5T969, Aradu.R03U9, Aradu.SPV18, Aradu.KUT09, Aradu.K8VV6, Aradu.8AT25, Aradu.29F4X, Aradu.QG6VH, Aradu.18XUI, Aradu.GVE3Y, Aradu.ZMZ1U, Aradu.12VDJ, Aradu.0U7Y0,
Aradu.V6MKI, Aradu.251QA, Aradu.CQ63I, Aradu.Z7FZQ, Aradu.5C70A, Aradu.1RS71, Aradu.E9LNV, Aradu.GJ4Q0, Aradu.MCD22, Aradu.WG1Q1, Aradu.NT9AZ, Aradu.BM5PJ, Aradu.I7CBI, Aradu.N9YSB, Aradu.M1U5G, Aradu.8JQ1E, Aradu.V0C7N, Aradu.YF0WH, Aradu.U876F, Aradu.F7AHW, Aradu.X7C2B, Aradu.77KDE, Aradu.92DR8, Aradu.F05R2, Aradu.E4IE7,
Aradu.A3PZK, Aradu.HHL1H, Aradu.28IY3, Aradu.LQT7X, Aradu.TK1NR, Aradu.8R7XJ, Aradu.5YJ13, Aradu.QKY9N, Aradu.P4PR7, Aradu.KF5SH, Aradu.56KNJ, Aradu.IZ2ME, Aradu.Z19MI, Aradu.C7MSM, Aradu.353YW, Aradu.WIA05, Aradu.VKF10, Aradu.U28DN, Aradu.SXB7Z, Aradu.1195M, Aradu.0NR0Q, Aradu.A2T6H, Aradu.Y5I2T, Aradu.9R9X3, Aradu.KT6I1,
Aradu.6H84M, Aradu.8I2Q1, Aradu.71KHE, Aradu.D9CZU, Aradu.LM2ZT, Aradu.MH3IV, Aradu.RYY5P, Aradu.YLB96, Aradu.EHA06, Aradu.IF4MM, Aradu.HS6A6, Aradu.22UP8, Aradu.4Q3MP, Aradu.GA66V, Aradu.365PU, Aradu.Q5RXT, Aradu.YC877, Aradu.KWX5Q, Aradu.C4YD0, Aradu.B47XB, Aradu.KQ0LD, Aradu.L7AWD, Aradu.D0Z4W, Aradu.G2Y6M, Aradu.TT8IZ,
Aradu.U77H9, Aradu.ZB1HF, Aradu.UC0G4, Aradu.73KHG, Aradu.ZL960, Aradu.BFI4G, Aradu.R9QAM, Aradu.CIT2W, Aradu.FZ6D2, Aradu.M6HNJ, Aradu.BH0FU, Aradu.M713F, Aradu.R8WWM, Aradu.YMR36, Aradu.L251S, Aradu.JV19Z, Aradu.3K27J, Aradu.C70BH, Aradu.30086, Aradu.RS0GS, Aradu.S0VR2, Aradu.7KL1P, Aradu.PKQ6L, Aradu.XFQ8L, Aradu.3H0BN,
Aradu.C0JUH, Aradu.MQ2DW, Aradu.T3V5H, Aradu.J36CM, Aradu.H36S4, Aradu.2V4UA, Aradu.3D3JJ, Aradu.IDZ6J, Aradu.855EU, Aradu.TWK37, Aradu.CX22A, Aradu.LGM0U, Aradu.M5AZ6, Aradu.K81IQ, Aradu.RS6Y2, Aradu.J9ALL, Aradu.US1LS, Aradu.1R3H5, Aradu.Z41UQ, Aradu.EJS4C, Aradu.W4DDQ, Aradu.63IYT, Aradu.0KF8R, Aradu.SR1SP, Aradu.R3RH0,
Aradu.GWX4H, Aradu.35HL5, Aradu.TP0J7, Aradu.WZ8W6, Aradu.D1YQE, Aradu.LH1JG, Aradu.KFR9Z, Aradu.H2LY1, Aradu.86I8Y, Aradu.NX3Y5, Aradu.S5FWG, Aradu.E5M95, Aradu.TI0J6, Aradu.3L5NK, Aradu.LBD98, Aradu.7KH4Z, Aradu.4S8PR, Aradu.B9QD5, Aradu.4V6Q9, Aradu.652K4, Aradu.3A52X, Aradu.1XR31, Aradu.RW9W8, Aradu.U38HX, Aradu.T6BP2,
Aradu.R2RMR, Aradu.FH1T2, Aradu.X30C3, Aradu.F6EEQ, Aradu.MU3NS, Aradu.73ZLX, Aradu.6VT28, Aradu.KEY3H, Aradu.N1HDN, Aradu.XF6HL, Aradu.R66UF, Aradu.KKS6I, Aradu.JL8FJ, Aradu.X2RMT, Aradu.X1RIB, Aradu.7AB5W, Aradu.SA1Z1, Aradu.0LK1J, Aradu.M1XNG, Aradu.R2NVX, Aradu.ISV3G, Aradu.JQC6T, Aradu.NG04Z, Aradu.CK0W6, Aradu.9V9BC,
Aradu.B2N8Q, Aradu.K1R5H, Aradu.S8QFF, Aradu.10XKC, Aradu.C6D4N, Aradu.7JR4N, Aradu.07JT4, Aradu.A4ZHV, Aradu.TWJ70, Aradu.30T5Z, Aradu.B63C9, Aradu.N59VW, Aradu.BC4NW, Aradu.BFU4E, Aradu.SDW66, Aradu.L5GQQ, Aradu.NXM6F, Aradu.W9MLN, Aradu.V73EY, Aradu.Y77A1, Aradu.4YA8F, Aradu.EY0QV, Aradu.95W3J, Aradu.B5WG1, Aradu.GN9RA,
Aradu.7DE4K, Aradu.Z4K97, Aradu.W46ZZ, Aradu.JZK1S, Aradu.01IYU, Aradu.I3WWV, Aradu.0Q24B, Aradu.TRY36, Aradu.S7CEF, Aradu.C1NT8, Aradu.HPR83, Aradu.Z0P7B, Aradu.T2SMW, Aradu.7G9VD, Aradu.Q4GS7, Aradu.B1NGL, Aradu.WNK0Q, Aradu.C5BHP, Aradu.XBU3R, Aradu.E4EAA, Aradu.LJ1EB, Aradu.RE2WJ, Aradu.D4KTP, Aradu.52B7T, Aradu.5KQ8Y,
Aradu.X3LUW, Aradu.KT5PS, Aradu.97LA5, Aradu.X1ANV, Aradu.YSL6L, Aradu.64K9U, Aradu.72FIQ, Aradu.M2Q5T, Aradu.CA1EG, Aradu.7TJ0A, Aradu.G0EI6, Aradu.X9V9T, Aradu.JS58N, Aradu.KH93E, Aradu.H01IG, Aradu.R57KJ, Aradu.57IQ7, Aradu.TJ47H, Aradu.463X7, Aradu.173GL, Aradu.FK6Z8, Aradu.YZ74J, Aradu.UP3E6, Aradu.D9Q3U, Aradu.K6KQ4,
Aradu.RIP3X, Aradu.XA9R1, Aradu.GHF1Z, Aradu.F6V56, Aradu.A4EM9, Aradu.TUR0Y, Aradu.9Y5KL, Aradu.N3TMI, Aradu.R7LNQ, Aradu.CQN7Q, Aradu.62RLS, Aradu.NGI1G, Aradu.WTU54, Aradu.D0K2K, Aradu.AT2YE, Aradu.W7WN6, Aradu.QK4SE, Aradu.WRA79, Aradu.CED81, Aradu.CLG5D, Aradu.50VF3, Aradu.GU1PW, Aradu.CD09J, Aradu.37N5F, Aradu.46LB0,
Aradu.68LAM, Aradu.32TXX, Aradu.C23TA, Aradu.GLM5E, Aradu.WR6I4, Aradu.R1IJ4, Aradu.VD5IM, Aradu.39CB1, Aradu.ED00L, Aradu.B9YWM, Aradu.UIP3J, Aradu.P3C6F, Aradu.64PSN, Aradu.HR1AD, Aradu.8Z41T, Aradu.27Y2W, Aradu.29763, Aradu.HK9XD, Aradu.EV2Z9, Aradu.I82PR, Aradu.49524, Aradu.9NJ0M, Aradu.G0NBN, Aradu.N0K5E, Aradu.VXS15,
Aradu.0NY83, Aradu.8TG7Z, Aradu.5KK7K, Aradu.G80YW, Aradu.108ZP, Aradu.CPQ8M, Aradu.BGK3K, Aradu.302GN, Aradu.QFD13, Aradu.3L6RF, Aradu.V336E, Aradu.UM04G, Aradu.5IY98, Aradu.Y1Z0R, Aradu.MJA96, Aradu.EG2K3, Aradu.J2TTS, Aradu.PZ38W, Aradu.Z9YF8, Aradu.TX0HG, Aradu.EP425, Aradu.4QD6E, Aradu.56N4K, Aradu.D51RM, Aradu.R77ZC,
Aradu.NU7E7, Aradu.QCA0Y, Aradu.52G5L, Aradu.T7MUN, Aradu.V6VEV, Aradu.8N7Z6, Aradu.C9RZ4, Aradu.Z6HVH, Aradu.H3F0Z, Aradu.FV4D1, Aradu.W3ND6, Aradu.LSL3G, Aradu.3IN9Q, Aradu.5I5EX, Aradu.DKE60, Aradu.E41UY, Aradu.9W4JC, Aradu.7233H, Aradu.NND87, Aradu.GU0Z2, Aradu.DME0M, Aradu.YB0RJ, Aradu.U6QG3, Aradu.ICY54, Aradu.3EV32,
Aradu.B8F0I, Aradu.DB2R5, Aradu.5BZ0Z, Aradu.992XN, Aradu.86EM7, Aradu.4F24Q, Aradu.ARU8D, Aradu.AD5J0, Aradu.WP1TU, Aradu.L4EGT, Aradu.RC8N3, Aradu.Q9ST3, Aradu.5H0AD, Aradu.V78GZ, Aradu.Y02KH, Aradu.74YKI, Aradu.UGB2T, Aradu.0924G, Aradu.6T9HL, Aradu.PLD9H, Aradu.Z03WD, Aradu.Z89VJ, Aradu.GK38A, Aradu.WG7UX, Aradu.VV83I,
Aradu.N446Y, Aradu.WM2AE, Aradu.NIN69, Aradu.LS3YX, Aradu.78PP9

Regulon: Aradu.1AJ4F targets
